UDP-D-xylose biosynthesis

Organism: Oryza minuta
Source: Plant Reactome R-OMI-1119563

Inferred computationally, by protein orthology, from the curated rice pathway; names of forms and residue numbers follow that pathway's proteins.

Parent pathway: Carbohydrate metabolism

Steps in order:

1. UDP-glucose 6-dehydrogenase
Inputs: UDP-Glc + H2O + 2 NAD+
Outputs: UDP-GlcA + 2 NADH
Takes place in: cytosol
Catalysed by: Homologues of UDP-glucose 6-dehydrogenase (LOC_OS12G25690.1), UDP-glucose 6-dehydrogenase activity (EC 1.1.1.22)
Where:
  UDP-Glc = UDP-alpha-D-glucose(2-)
  UDP-GlcA = UDP-alpha-D-glucuronate(3-)
  Homologues of UDP-glucose 6-dehydrogenase (LOC_OS12G25690.1) = any of MiLcomp142380_c0_seq11, MiLcomp142380_c0_seq1, MiLcomp142380_c0_seq12, MiLcomp142380_c0_seq9, MiLcomp142380_c0_seq8, MiLcomp142380_c0_seq10, MiLcomp142380_c0_seq2
Follows, from another pathway: UDP-glucose 4-epimerase (in Galactose degradation II)
Leads to: step 2

2. UDP-glucuronate decarboxylase
Inputs: UDP-GlcA
Outputs: UDP-Xyl + CO2
Takes place in: cytosol
Catalysed by: UDP-glucuronate decarboxylase., UDP-glucuronate decarboxylase activity (EC 4.1.1.35)
Where:
  UDP-Xyl = UDP-alpha-D-xylose(2-)
  UDP-glucuronate decarboxylase. = any of Homologues of NAD dependent epimerase/dehydratase family domain containing protein (LOC_OS03G16980.1), Homologues of UDP-D-apiose/UDP-D-xylose synthase (LOC_Os01g73790)
  Homologues of NAD dependent epimerase/dehydratase family domain containing protein (LOC_OS03G16980.1) = any of MiLcomp141004_c0_seq3, MiLcomp135833_c0_seq1, MiLcomp126524_c0_seq1, MiLcomp141004_c0_seq2
  Homologues of UDP-D-apiose/UDP-D-xylose synthase (LOC_Os01g73790) = any of MiLcomp142726_c0_seq1, MiLcomp142726_c0_seq2

Genes (13): MiLcomp126524_c0_seq1, MiLcomp135833_c0_seq1, MiLcomp141004_c0_seq2, MiLcomp141004_c0_seq3, MiLcomp142380_c0_seq1, MiLcomp142380_c0_seq10, MiLcomp142380_c0_seq11, MiLcomp142380_c0_seq12, MiLcomp142380_c0_seq2, MiLcomp142380_c0_seq8, MiLcomp142380_c0_seq9, MiLcomp142726_c0_seq1, MiLcomp142726_c0_seq2